# Chromatin organisation > nucleosome remodeling > CHD chromatin remodeling activities > CHD3-type chromatin remodeling factor (PKL/PKR)

Organism: Arabidopsis thaliana
Source: MapMan bin assignment (MapMan store resource 532)

Genes assigned to this bin (3):
- CHR4 (chromatin remodeling 4)
- PKL (chromatin remodeling factor CHD3 (PICKLE))
- PKR2 (chromatin remodeling factor)

Identifier: 12.4.7.2
Parent bin: Chromatin organisation > nucleosome remodeling > CHD chromatin remodeling activities
